MapMan bin: Multi-process regulation > calcium-dependent signalling > CBL-CIPK calcium sensor and kinase complex > CBL-dependent protein kinase (CIPK)
Species: Oropetium thomaeum
Database: MapMan bin assignment (PLAZA 5.0)
Identifier: 27.7.6.2
Parent bin: Multi-process regulation > calcium-dependent signalling > CBL-CIPK calcium sensor and kinase complex

Genes assigned to this bin (26):
Ot_Chr10_g18186, Ot_Chr1_g14399, Ot_Chr2_g06085, Ot_Chr2_g17492, Ot_Chr2_g24758, Ot_Chr2_gn32762, Ot_Chr3_g12582, Ot_Chr3_g17932, Ot_Chr3_g18726, Ot_Chr3_g22943, Ot_Chr3_g25041, Ot_Chr3_g27654, Ot_Chr3_gn34181, Ot_Chr4_g01156, Ot_Chr4_g22591, Ot_Chr4_gn35012, Ot_Chr5_g03322, Ot_Chr5_gn35920, Ot_Chr5_gn36014, Ot_Chr5_gn36157, Ot_Chr7_g10212, Ot_Chr7_g10214, Ot_Chr7_g10422, Ot_Chr7_g27045, Ot_Chr7_gn37960,
Ot_Chr9_g02213
